Organism: Bacteroides thetaiotaomicron VPI-5482, genome GCF_000011065.1 (Bacteroidota); 6 of 8 orthologous groups of one pathway present.

- UbiE, Ubiquinone/menaquinone biosynthesis C-methylase UbiE/MenG (COG2226): BT_RS07320 (WP_011107785.1, 261 aa), BT_RS09395 (WP_008767703.1, 209 aa), BT_RS15060 (WP_011108548.1, 257 aa), BT_RS21265 (WP_008764422.1, 245 aa)
- BioF, 7-keto-8-aminopelargonate synthetase (COG0156; EC 2.3.1.47): BT_RS04360 (WP_008761538.1, 394 aa), BT_RS06940 (WP_011107743.1, 395 aa), BT_RS07310 (WP_011107783.1, 384 aa)
  6-carboxyhexanoyl-[ACP] + L-alanine + H(+) = (8S)-8-amino-7-oxononanoate + holo-[ACP] + CO2
- BioA, Adenosylmethionine-8-amino-7-oxononanoate aminotransferase (COG0161; EC 2.6.1.62): BT_RS07305 (WP_011107782.1, 804 aa)
  (8S)-8-amino-7-oxononanoate + S-adenosyl-L-methionine = S-adenosyl-4-methylsulfanyl-2-oxobutanoate + (7R,8S)-7,8-diammoniononanoate
- BioD, Dethiobiotin synthetase (COG0132; EC 6.3.3.3): BT_RS07325 (WP_011107786.1, 215 aa)
  (7R,8S)-7,8-diammoniononanoate + CO2 + ATP = (4R,5S)-dethiobiotin + ADP + phosphate + 3 H(+)
- BioB, Biotin synthase (COG0502; EC 2.8.1.6): BT_RS07305 (WP_011107782.1, 804 aa), BT_RS09300 (WP_011108014.1, 345 aa)
  (4R,5S)-dethiobiotin + (sulfur carrier)-SH + 2 reduced [2Fe-2S]-[ferredoxin] + 2 S-adenosyl-L-methionine = (sulfur carrier)-H + biotin + 2 5'-deoxyadenosine + 2 L-methionine + 2 oxidized [2Fe-2S]-[ferredoxin]
- BirA2, Biotin-protein ligase (COG0340; EC 6.3.4.15): BT_RS11320 (WP_016268654.1, 254 aa)
  biotin + L-lysyl-[protein] + ATP = N(6)-biotinyl-L-lysyl-[protein] + AMP + diphosphate + H(+)
Not found in this genome: CypX (COG2124), BioW (COG1424)

Pathway or system: Biotin biosynthesis.
